Organism: Haloarchaeobius iranensis. Proteins placed by automatic annotation (unreviewed entries).

Sub-pathway: (R)-mevalonate from acetyl-CoA
Step 3 of 3: hydroxymethylglutaryl-CoA reductase (NADPH) (EC 1.1.1.34). Genes: SAMN05192554_12346 (A0A1H0A0A8)
  (R)-mevalonate + 2 NADP(+) + CoA = (3S)-3-hydroxy-3-methylglutaryl-CoA + 2 NADPH + 2 H(+) [RHEA:15989]

Pathway: (R)-mevalonate biosynthesis (metabolic intermediate biosynthesis) in Haloarchaeobius iranensis.
